Organism: Boechera stricta
Source: PlantRegMap
Method: promoter scan with the factor's binding motif, no further support

Genes with the motif in their promoter (166):
Bostr.11793s0132, Bostr.7128s0624, Bostr.12659s0021, Bostr.9600s0010, Bostr.12837s0002, Bostr.13671s0080, Bostr.28508s0002, Bostr.25219s0028, Bostr.5342s0019, Bostr.13671s0338, Bostr.13129s0478, Bostr.7200s0033, Bostr.5022s0044, Bostr.15774s0344, Bostr.7128s0184, Bostr.13158s0204, Bostr.29044s0017, Bostr.29223s0201, Bostr.16558s0001, Bostr.12659s0146, Bostr.2570s0252, Bostr.28794s0031, Bostr.0124s0104, Bostr.19424s0143, Bostr.29223s0129,
Bostr.13671s0264, Bostr.26833s0147, Bostr.23794s0264, Bostr.20129s0095, Bostr.13671s0337, Bostr.13671s0487, Bostr.13129s0102, Bostr.26959s0214, Bostr.25496s0001, Bostr.2902s0017, Bostr.0597s0002, Bostr.18351s0154, Bostr.6864s0074, Bostr.30057s0097, Bostr.7867s0786, Bostr.26675s0396, Bostr.29223s0029, Bostr.7867s0754, Bostr.7128s0185, Bostr.23794s0860, Bostr.5325s0141, Bostr.1460s0063, Bostr.5325s0130, Bostr.15774s0288, Bostr.25219s0523,
Bostr.2902s0318, Bostr.2902s0319, Bostr.0697s0066, Bostr.10064s0059, Bostr.23794s0300, Bostr.25219s0241, Bostr.10273s0438, Bostr.2902s0081, Bostr.13671s0183, Bostr.19424s0302, Bostr.22252s0379, Bostr.28625s0147, Bostr.7200s0114, Bostr.6864s0145, Bostr.10273s0323, Bostr.25219s0392, Bostr.3640s0103, Bostr.6758s0040, Bostr.30275s0473, Bostr.27895s0044, Bostr.25463s0109, Bostr.0556s0713, Bostr.13158s0170, Bostr.2902s0176, Bostr.23794s0213,
Bostr.11793s0088, Bostr.23794s0083, Bostr.1460s0150, Bostr.14419s0035, Bostr.1774s0006, Bostr.14419s0047, Bostr.5763s0039, Bostr.0597s0092, Bostr.1460s0149, Bostr.13671s0109, Bostr.30275s0427, Bostr.10199s0079, Bostr.15697s0115, Bostr.0568s0548, Bostr.2128s0075, Bostr.26833s0561, Bostr.3640s0104, Bostr.10064s0055, Bostr.13671s0051, Bostr.8819s0051, Bostr.5022s0060, Bostr.10273s0282, Bostr.6864s0257, Bostr.15697s0205, Bostr.10040s0179,
Bostr.23794s0675, Bostr.25219s0433, Bostr.7867s0603, Bostr.0697s0020, Bostr.20129s0344, Bostr.2902s0192, Bostr.12837s0001, Bostr.22252s0033, Bostr.23794s0774, Bostr.0556s0348, Bostr.7867s1148, Bostr.15697s0460, Bostr.10689s0001, Bostr.0556s0152, Bostr.7128s0167, Bostr.23794s0269, Bostr.0568s0020, Bostr.20129s0469, Bostr.7200s0179, Bostr.21554s0010, Bostr.1774s0004, Bostr.28508s0001, Bostr.7867s0258, Bostr.10058s0040, Bostr.20903s0164,
Bostr.7305s0031, Bostr.3148s0246, Bostr.13158s0035, Bostr.29223s0146, Bostr.0556s0349, Bostr.5224s0008, Bostr.3745s0001, Bostr.7867s0932, Bostr.10273s0087, Bostr.12659s0020, Bostr.18351s0351, Bostr.1040s0083, Bostr.23794s0544, Bostr.0556s0011, Bostr.28243s0054, Bostr.13158s0030, Bostr.29268s0007, Bostr.0568s0019, Bostr.29827s0188, Bostr.9017s0020, Bostr.26833s0920, Bostr.10040s0090, Bostr.25993s0440, Bostr.20505s0168, Bostr.28625s0101,
Bostr.18351s0377, Bostr.29827s0245, Bostr.23794s0212, Bostr.13175s0073, Bostr.28625s0127, Bostr.10199s0059, Bostr.23794s0270, Bostr.30275s0346, Bostr.15774s0089, Bostr.25993s0316, Bostr.19424s0730, Bostr.9638s0041, Bostr.7867s0671, Bostr.3148s0018, Bostr.16335s0022, Bostr.26833s0618

Regulon: Bostr.7867s1015 targets
